A KEGG organism pathway
Organism: Pseudomonas nunensis (Prokaryotes > Bacteria > other Gammaproteobacteria > Pseudomonas)
Genes are placed on KEGG's reference pathway by orthology. The organism may not use every step.

Reaction sequence 1
Step 1: L-Arginine => N2-Succinyl-L-arginine. Succinyl-CoA + L-Arginine <=> CoA + N2-Succinyl-L-arginine (R00832, EC 2.3.1.109). Catalysed by arginine N-succinyltransferase: astA (NK667_07775), NK667_07780, aruF (NK667_02890), astA (NK667_02895).
Step 2: N2-Succinyl-L-arginine => N2-Succinyl-L-ornithine. N2-Succinyl-L-arginine + 2 H2O <=> N2-Succinyl-L-ornithine + CO2 + 2 Ammonia (R04189, EC 3.5.3.23). Catalysed by succinylarginine dihydrolase: astB (NK667_02905).
Step 3: N2-Succinyl-L-ornithine => N-Succinyl-L-glutamate 5-semialdehyde. N2-Succinyl-L-ornithine + 2-Oxoglutarate <=> N-Succinyl-L-glutamate 5-semialdehyde + L-Glutamate (R04217, EC 2.6.1.81). Catalysed by succinylornithine aminotransferase: NK667_02885.
Step 4: N-Succinyl-L-glutamate 5-semialdehyde => N-Succinyl-L-glutamate. N-Succinyl-L-glutamate 5-semialdehyde + NAD+ + H2O <=> N-Succinyl-L-glutamate + NADH + H+ (R05049, EC 1.2.1.71). Catalysed by succinylglutamic semialdehyde dehydrogenase: astD (NK667_02900).
Step 5: N-Succinyl-L-glutamate => L-Glutamate. N-Succinyl-L-glutamate + H2O <=> L-Glutamate + Succinate (R00411, EC 3.5.1.96). Catalysed by succinylglutamate desuccinylase: astE (NK667_02915).

Reaction sequence 2
Step 1: L-Arginine => Agmatine. L-Arginine <=> Agmatine + CO2 (R00566, EC 4.1.1.19). Catalysed by arginine decarboxylase: NK667_10905, NK667_11065, NK667_13630; arginine decarboxylase: speA (NK667_23990).
Step 2: Agmatine => Putrescine. Agmatine + H2O <=> Putrescine + Urea (R01157, EC 3.5.3.11). Catalysed by agmatinase: speB (NK667_12075).
Step 3: New starting compound: S-Adenosyl-L-methionine => S-Adenosylmethioninamine. S-Adenosyl-L-methionine + H+ <=> S-Adenosylmethioninamine + CO2 (R00178, EC 4.1.1.50). Catalysed by S-adenosylmethionine decarboxylase: speD (NK667_30550).
Step 4: S-Adenosylmethioninamine + Putrescine => Spermidine. S-Adenosylmethioninamine + Putrescine <=> 5'-Methylthioadenosine + Spermidine (R01920, EC 2.5.1.16). Catalysed by spermidine synthase: speE (NK667_18235), NK667_12495.

Reaction sequence 3
Step 1: L-Glutamate => L-Glutamyl 5-phosphate. ATP + L-Glutamate <=> ADP + L-Glutamyl 5-phosphate (R00239, EC 2.7.2.11). Catalysed by glutamate 5-kinase: proB (NK667_32125).
Step 2: L-Glutamyl 5-phosphate => L-Glutamate 5-semialdehyde. L-Glutamate 5-semialdehyde + Orthophosphate + NADP+ <=> L-Glutamyl 5-phosphate + NADPH + H+ (R03313, EC 1.2.1.41). Catalysed by glutamate-5-semialdehyde dehydrogenase: NK667_08475, NK667_31505.
Step 3: L-Glutamate 5-semialdehyde <=> (S)-1-Pyrroline-5-carboxylate. L-Glutamate 5-semialdehyde <=> (S)-1-Pyrroline-5-carboxylate + H2O (R03314). Non-enzymatic.
Step 4: (S)-1-Pyrroline-5-carboxylate <=> L-Proline. L-Proline + NADP+ <=> (S)-1-Pyrroline-5-carboxylate + NADPH + H+ (R01251, EC 1.5.1.2). Catalysed by pyrroline-5-carboxylate reductase: proC (NK667_29480).

Reaction sequence 4
Step 1: L-Proline => (S)-1-Pyrroline-5-carboxylate. L-Proline + Quinone <=> (S)-1-Pyrroline-5-carboxylate + Hydroquinone (R01253, EC 1.5.5.2). Catalysed by RHH-type transcriptional regulator, proline utilization regulon repressor / proline dehydrogenase / delta 1-pyrroline-5-carboxylate dehydrogenase: putA (NK667_24900).
Step 2: (S)-1-Pyrroline-5-carboxylate <=> L-Glutamate 5-semialdehyde. L-Glutamate 5-semialdehyde <=> (S)-1-Pyrroline-5-carboxylate + H2O (R03314). Non-enzymatic.
Step 3: L-Glutamate 5-semialdehyde => L-Glutamate. L-Glutamate 5-semialdehyde + NADP+ + H2O <=> L-Glutamate + NADPH + H+ (R13148, EC 1.2.1.88). Catalysed by RHH-type transcriptional regulator, proline utilization regulon repressor / proline dehydrogenase / delta 1-pyrroline-5-carboxylate dehydrogenase: putA.

Reaction sequence 5 (genes listed for only part of it)
Step 1: Putrescine => N-Acetylputrescine. Reaction R01156. No gene is listed for this step.
Step 2: N-Acetylputrescine => N4-Acetylaminobutanal. N-Acetylputrescine + H2O + Oxygen <=> N4-Acetylaminobutanal + Ammonia + Hydrogen peroxide (R04025, EC 1.4.3.4). Catalysed by monoamine oxidase: NK667_09105, NK667_29675.
Step 3: N4-Acetylaminobutanal => 4-Acetamidobutanoate. N4-Acetylaminobutanal + NAD+ + H2O <=> 4-Acetamidobutanoate + NADH + H+ (R05050, EC 1.2.1.3). Catalysed by aldehyde dehydrogenase (NAD+): NK667_09900, NK667_11075.
Step 4: 4-Acetamidobutanoate => 4-Aminobutanoate. Reaction R01987. No gene is listed for this step.

Further reactions
- gamma-L-Glutamylputrescine => gamma-Glutamyl-gamma-aminobutyraldehyde. gamma-L-Glutamylputrescine + H2O + Oxygen <=> gamma-Glutamyl-gamma-aminobutyraldehyde + Ammonia + Hydrogen peroxide (R07415, EC 1.4.3.-). Catalysed by gamma-glutamylputrescine oxidase: NK667_07985, NK667_10605, NK667_16575, NK667_28400.
- (S)-1-Pyrroline-5-carboxylate <=> L-Proline. L-Proline + NAD+ <=> (S)-1-Pyrroline-5-carboxylate + NADH + H+ (R01248, EC 1.5.1.2). Catalysed by pyrroline-5-carboxylate reductase: proC.
- L-Ornithine => Putrescine. L-Ornithine <=> Putrescine + CO2 (R00670, EC 4.1.1.17). Catalysed by ornithine decarboxylase: speF (NK667_10910), NK667_23115.
- 4-Guanidinobutanamide => 4-Guanidinobutanoate. 4-Guanidinobutanamide + H2O <=> 4-Guanidinobutanoate + Ammonia (R03180, EC 3.5.1.4). Catalysed by amidase: NK667_08060, NK667_14865, NK667_20180.
- 4-Guanidinobutanoate <=> 4-Aminobutanoate. 4-Guanidinobutanoate + H2O <=> 4-Aminobutanoate + Urea (R01990, EC 3.5.3.7). Catalysed by guanidinobutyrase: speB (NK667_19680).
- Octopine => L-Arginine. Octopine + H2O + Acceptor <=> L-Arginine + Pyruvate + Reduced acceptor (R12707). Catalysed by octopine oxidase subunit A: NK667_11545; octopine oxidase subunit B: NK667_11555.
- L-Arginine => 5-Guanidino-2-oxopentanoate. L-Arginine + Pyruvate <=> 5-Guanidino-2-oxopentanoate + L-Alanine (R08197, EC 2.6.1.84). Catalysed by arginine:pyruvate transaminase: NK667_10230.
- 5-Guanidino-2-oxopentanoate => 4-Guanidinobutanal. 5-Guanidino-2-oxopentanoate <=> 4-Guanidinobutanal + CO2 (R03178, EC 4.1.1.75). Catalysed by 5-guanidino-2-oxopentanoate decarboxylase: NK667_09515.
- 4-Guanidinobutanal => 4-Guanidinobutanoate. 4-Guanidinobutanal + NAD+ + H2O <=> 4-Guanidinobutanoate + NADH + H+ (R03177, EC 1.2.1.54). Catalysed by 4-guanidinobutyraldehyde dehydrogenase / NAD-dependent aldehyde dehydrogenase: NK667_07980, NK667_28360.
- Agmatine => N-Carbamoylputrescine. Agmatine + H2O <=> N-Carbamoylputrescine + Ammonia (R01416, EC 3.5.3.12). Catalysed by agmatine deiminase: aguA (NK667_13830), NK667_15450, NK667_15465, aguA (NK667_25755).
- N-Carbamoylputrescine => Putrescine. N-Carbamoylputrescine + H2O <=> Putrescine + CO2 + Ammonia (R01152, EC 3.5.1.53). Catalysed by N-carbamoylputrescine amidase: aguB (NK667_15460), aguB (NK667_25760).
- 4-Aminobutyraldehyde => 4-Aminobutanoate. 4-Aminobutyraldehyde + NADP+ + H2O <=> 4-Aminobutanoate + NADPH + H+ (R01986, EC 1.2.1.3). Catalysed by aldehyde dehydrogenase (NAD+): NK667_09900, NK667_11075.
- 4-Aminobutyraldehyde => 4-Aminobutanoate. 4-Aminobutyraldehyde + NAD+ + H2O <=> 4-Aminobutanoate + NADH + H+ (R02549, EC 1.2.1.19, 1.2.1.3, 1.2.1.-). Catalysed by aldehyde dehydrogenase (NAD+): NK667_09900, NK667_11075; aminobutyraldehyde dehydrogenase: NK667_21890, NK667_21915; 4-guanidinobutyraldehyde dehydrogenase / NAD-dependent aldehyde dehydrogenase: NK667_07980, NK667_28360.
- Putrescine => 4-Aminobutyraldehyde. Putrescine + 2-Oxoglutarate <=> 4-Aminobutyraldehyde + L-Glutamate (R01155, EC 2.6.1.82). Catalysed by putrescine aminotransferase: NK667_20185.
- Putrescine => 4-Aminobutyraldehyde. Putrescine + Pyruvate <=> 4-Aminobutyraldehyde + L-Alanine (R08714, EC 2.6.1.113). Catalysed by putrescine---pyruvate transaminase: NK667_29000.
- Creatinine => N-Methylhydantoin. Creatinine + H2O <=> N-Methylhydantoin + Ammonia (R02922, EC 3.5.4.21). Catalysed by cytosine/creatinine deaminase: codA (NK667_05650).
- L-Glutamate 5-semialdehyde => L-Glutamate. L-Glutamate 5-semialdehyde + NAD+ + H2O <=> L-Glutamate + NADH + H+ (R00245, EC 1.2.1.88). Catalysed by RHH-type transcriptional regulator, proline utilization regulon repressor / proline dehydrogenase / delta 1-pyrroline-5-carboxylate dehydrogenase: putA.
- (S)-1-Pyrroline-5-carboxylate => L-Glutamate. (S)-1-Pyrroline-5-carboxylate + NAD+ + 2 H2O <=> L-Glutamate + NADH + H+ (R00707, EC 1.2.1.88). Catalysed by RHH-type transcriptional regulator, proline utilization regulon repressor / proline dehydrogenase / delta 1-pyrroline-5-carboxylate dehydrogenase: putA.
- L-1-Pyrroline-3-hydroxy-5-carboxylate => Hydroxyproline. Hydroxyproline + NAD+ <=> L-1-Pyrroline-3-hydroxy-5-carboxylate + NADH + H+ (R03291, EC 1.5.1.2). Catalysed by pyrroline-5-carboxylate reductase: proC.
- L-1-Pyrroline-3-hydroxy-5-carboxylate => Hydroxyproline. Hydroxyproline + NADP+ <=> L-1-Pyrroline-3-hydroxy-5-carboxylate + NADPH + H+ (R03293, EC 1.5.1.2). Catalysed by pyrroline-5-carboxylate reductase: proC.
- L-4-Hydroxyglutamate semialdehyde => L-erythro-4-Hydroxyglutamate. L-erythro-4-Hydroxyglutamate + NADH + H+ <=> L-4-Hydroxyglutamate semialdehyde + NAD+ + H2O (R05051, EC 1.2.1.88). Catalysed by RHH-type transcriptional regulator, proline utilization regulon repressor / proline dehydrogenase / delta 1-pyrroline-5-carboxylate dehydrogenase: putA.
- L-erythro-4-Hydroxyglutamate => (4R)-4-Hydroxy-2-oxoglutarate. L-erythro-4-Hydroxyglutamate + 2-Oxoglutarate <=> (4R)-4-Hydroxy-2-oxoglutarate + L-Glutamate (R05052, EC 2.6.1.1). Catalysed by aspartate aminotransferase: NK667_06935, NK667_09355, NK667_23430; aspartate aminotransferase: NK667_19445.
- L-1-Pyrroline-3-hydroxy-5-carboxylate => L-erythro-4-Hydroxyglutamate. L-1-Pyrroline-3-hydroxy-5-carboxylate + NAD+ + 2 H2O <=> L-erythro-4-Hydroxyglutamate + NADH + H+ (R04444, EC 1.2.1.88). Catalysed by RHH-type transcriptional regulator, proline utilization regulon repressor / proline dehydrogenase / delta 1-pyrroline-5-carboxylate dehydrogenase: putA.
- L-1-Pyrroline-3-hydroxy-5-carboxylate => L-erythro-4-Hydroxyglutamate. L-1-Pyrroline-3-hydroxy-5-carboxylate + NADP+ + 2 H2O <=> L-erythro-4-Hydroxyglutamate + NADPH + H+ (R04445, EC 1.2.1.88). Catalysed by RHH-type transcriptional regulator, proline utilization regulon repressor / proline dehydrogenase / delta 1-pyrroline-5-carboxylate dehydrogenase: putA.
- L-Ornithine <=> L-Proline. L-Ornithine <=> L-Proline + Ammonia (R00671, EC 4.3.1.12). Catalysed by ornithine cyclodeaminase: NK667_12740.
- Peptide => L-Proline. Peptide + H2O <=> L-Proline + Peptide (R00135, EC 3.4.11.5). Catalysed by proline iminopeptidase: pip (NK667_25325).

Compounds on the reference map, across all species
Peptide; S-Adenosyl-L-methionine; Pyruvate; L-Glutamate; Glyoxylate; L-Arginine; L-Ornithine; Urea; Putrescine; L-Proline; Agmatine; Sarcosine; p-Coumaroyl-CoA; Creatine; Spermidine; 4-Aminobutanoate; Feruloyl-CoA; 5-Aminopentanoate; N-Carbamoylputrescine; L-Aspartate 4-semialdehyde; Nitric oxide; 4-Aminobutyraldehyde; Guanidinoacetate; Spermine; D-Proline; Creatinine; Homocarnosine; 1,3-Diaminopropane; 4-Guanidinobutanoate; N-Carbamoylsarcosine; 5-Amino-2-oxopentanoic acid; S-Adenosylmethioninamine; Hydroxyproline; L-Glutamate 5-semialdehyde; N-Acetyl-L-glutamate 5-semialdehyde; Nopaline; Phosphocreatine; N-Methylhydantoin; 4-Guanidinobutanal; N-Acetylputrescine; 4-Acetamidobutanoate; 4-Guanidinobutanamide; Phosphoguanidinoacetate; L-Glutamyl 5-phosphate; N2-Succinyl-L-arginine; Norspermidine; N2-Succinyl-L-ornithine; 1-Pyrroline-2-carboxylate; 5-Guanidino-2-oxopentanoate; (S)-1-Pyrroline-5-carboxylate; Octopine; L-1-Pyrroline-3-hydroxy-5-carboxylate; trans-3-Hydroxy-L-proline; N-Succinyl-L-glutamate; N-Succinyl-L-glutamate 5-semialdehyde; N(omega)-Hydroxyarginine; N4-Acetylaminobutanal; L-4-Hydroxyglutamate semialdehyde; L-Arginine phosphate; (4R)-4-Hydroxy-2-oxoglutarate; L-erythro-4-Hydroxyglutamate; Feruloylputrescine; gamma-L-Glutamylputrescine; gamma-Glutamyl-gamma-aminobutyraldehyde; 4-(L-gamma-Glutamylamino)butanoate; Carboxyspermidine; Carboxynorspermidine; p-Coumaroylputrescine; cis-3-Hydroxy-L-proline; N1-(3-Aminopropyl)agmatine; N1-[(S)-3-amino-3-carboxypropyl]agmatine

This pathway is Arginine and proline metabolism - Pseudomonas nunensis.
KEGG pathway pnb00330
Class: Metabolism > Amino acid metabolism

Modules complete in this genome
- Polyamine biosynthesis, arginine => agmatine => putrescine => spermidine (M00133)
- Proline biosynthesis, glutamate => proline (M00015)
- Arginine succinyltransferase pathway, arginine => glutamate (M00879)
- Proline degradation, proline => glutamate (M00970)

Related pathways
- Citrate cycle (TCA cycle); Arginine biosynthesis; Alanine, aspartate and glutamate metabolism; Glycine, serine and threonine metabolism; Cysteine and methionine metabolism; Lysine degradation; beta-Alanine metabolism; D-Amino acid metabolism; Glutathione metabolism; Glyoxylate and dicarboxylate metabolism; Butanoate metabolism; Pantothenate and CoA biosynthesis
